RNA processing > pre-mRNA splicing > U6-associated LSm accessory ribonucleoprotein complex > component LSm8
Schrenkiella parvula, MapMan bin assignment (PLAZA 5.0)

Identifier: 16.2.3.8
Parent bin: RNA processing > pre-mRNA splicing > U6-associated LSm accessory ribonucleoprotein complex

Genes assigned to this bin (1):
- Sp5g20640
